One subsystem of EMBL GEMs Rhizobium rhizogenes NBRC 13257, a genome-scale metabolic model of Rhizobium rhizogenes NBRC 13257: 88 reactions and 5 genes.
The model file names no subsystems; reactions are grouped by the subsystem or pathway that their identifiers have in BiGG, VMH, KEGG or MetaCyc, so a group may be only a fragment of its pathway.

- 2',3'-Cyclic AMP [extracellular space] <-> 2',3'-Cyclic AMP [periplasm]. 23cAMP transport via diffusion (extracellular to periplasm), no gene assigned.
- 2',3'-Cyclic CMP [extracellular space] <-> 2',3'-Cyclic CMP [periplasm]. 23cCMP transport via diffusion (extracellular to periplasm), no gene assigned.
- 2',3'-Cyclic GMP [extracellular space] <-> 2',3'-Cyclic GMP [periplasm]. 23cGMP transport via diffusion (extracellular to periplasm), no gene assigned.
- 2',3'-Cyclic UMP [extracellular space] <-> 2',3'-Cyclic UMP [periplasm]. 23cUMP transport via diffusion (extracellular to periplasm), no gene assigned.
- 3 Hydroxyphenylacetic acid [extracellular space] <-> 3 Hydroxyphenylacetic acid [periplasm]. 3 hydroxyphenylacetic acid transport via diffusion extracellular to periplasm, encoded by WP_034515941.1 or WP_034518076.1.
- Acetate [extracellular space] <-> Acetate [periplasm]. Acetate transport via diffusion (extracellular to periplasm), encoded by WP_042476911.1.
- Agmatine [extracellular space] <-> Agmatine [periplasm]. Agmatine transport via diffusion (extracellular to periplasm), no gene assigned.
- Arsenite [extracellular space] <-> Arsenite [periplasm]. Arsenite transport via diffusion (extracellular to periplasm), no gene assigned.
- L-Aspartate [extracellular space] <-> L-Aspartate [periplasm]. L-aspartate transport via diffusion (extracellular to periplasm), no gene assigned.
- Butanesulfonate [extracellular space] <-> Butanesulfonate [periplasm]. Butanesulfonate transport via diffusion (extracellular to periplasm), encoded by WP_042476911.1.
- Butyrate (n-C4:0) [extracellular space] <-> Butyrate (n-C4:0) [periplasm]. Butyrate transport via diffusion (extracellular to periplasm), encoded by WP_042476911.1.
- Calcium [extracellular space] <-> Calcium [periplasm]. Calcium (Ca+2) transport via diffusion (extracellular to periplasm) (EC 3.6.3.8), encoded by WP_042476911.1.
- Cadmium [extracellular space] <-> Cadmium [periplasm]. Cadmium (Cd+2) transport via diffusion (extracellular to periplasm), encoded by WP_042476911.1.
- Choline [extracellular space] <-> Choline [periplasm]. Choline transport via diffusion (extracellular to periplasm), no gene assigned.
- Chloride [extracellular space] <-> Chloride [periplasm]. Chloride (Cl-1) transport via diffusion (extracellular to periplasm), encoded by WP_042476911.1.
- CO2 [extracellular space] <-> CO2 [periplasm]. CO2 transport via diffusion (extracellular to periplasm), encoded by WP_042476911.1.
- Co2+ [extracellular space] <-> Co2+ [periplasm]. Cobalt (Co+2) transport via diffusion (extracellular to periplasm), encoded by WP_042476911.1.
- L-Carnitine [extracellular space] <-> L-Carnitine [periplasm]. L-carnitine transport via diffusion (extracellular to periplasm), no gene assigned.
- Cu2+ [extracellular space] <-> Cu2+ [periplasm]. Copper (Cu+2) transport via diffusion (extracellular to periplasm), encoded by WP_042476911.1.
- Cu+ [extracellular space] <-> Cu+ [periplasm]. Copper (Cu+1) transport via diffusion (extracellular to periplasm), encoded by WP_042476911.1.
- Cytidine [extracellular space] <-> Cytidine [periplasm]. Cytidine transport via diffusion (extracellular to periplasm), no gene assigned.
- D-Alanine [extracellular space] <-> D-Alanine [periplasm]. D-Alanine transport via diffusion (extracellular to periplasm), no gene assigned.
- D Arabinose [extracellular space] <-> D Arabinose [periplasm]. D-arabinose transport via diffusion (extracellular to periplasm), encoded by WP_034515941.1 or WP_034518076.1.
- Decanoate (n-C10:0) [extracellular space] <-> Decanoate (n-C10:0) [periplasm]. Decanoate transport via diffusion (extracellular to periplasm), no gene assigned.
- Ethanesulfonate [extracellular space] <-> Ethanesulfonate [periplasm]. Ethanesulfonate transport via diffusion (extracellular to periplasm), encoded by WP_042476911.1.
- Ethanol [extracellular space] <-> Ethanol [periplasm]. Ethanol transport via diffusion (extracellular to periplasm), encoded by WP_042476911.1.
- Fe2+ [extracellular space] <-> Fe2+ [periplasm]. Iron (II) transport via diffusion (extracellular to periplasm), encoded by WP_042476911.1.
- Fe3+ [extracellular space] <-> Fe3+ [periplasm]. Iron (III) transport via diffusion (extracellular to periplasm), encoded by WP_042476911.1.
- Formate [extracellular space] <-> Formate [periplasm]. Formate transport via diffusion (extracellular to periplasm), encoded by WP_042476911.1.
- Fumarate [extracellular space] <-> Fumarate [periplasm]. Fumarate transport via diffusion (extracellular to periplasm), no gene assigned.
- Sn-Glycero-3-phosphocholine [extracellular space] <-> Sn-Glycero-3-phosphocholine [periplasm]. Glycero-3-phosphocholine transport via diffusion (extracellular to periplasm), no gene assigned.
- Sn-Glycero-3-phospho-1-inositol [extracellular space] <-> Sn-Glycero-3-phospho-1-inositol [periplasm]. Glycero-3-phospho-1-inositol transport via diffusion (extracellular to periplasm), no gene assigned.
- Glycerophosphoserine [extracellular space] <-> Glycerophosphoserine [periplasm]. Glycerophosphserine transport via diffusion (extracellular to periplasm), no gene assigned.
- D-Glucuronate [extracellular space] <-> D-Glucuronate [periplasm]. D-glucuronat transport via diffusion (extracellular to periplasm), encoded by WP_042476911.1.
- Glycine betaine [extracellular space] <-> Glycine betaine [periplasm]. Glycine betaine transport via diffusion (extracellular to periplasm), no gene assigned.
- Glycerol 2-phosphate [extracellular space] <-> Glycerol 2-phosphate [periplasm]. Glycerol-2-phosphate transport via diffusion (extracellular to periplasm), no gene assigned.
- Glycerol [extracellular space] <-> Glycerol [periplasm]. Glycerol transport via diffusion (extracellular to periplasm), encoded by WP_042476911.1.
- Glycine [extracellular space] <-> Glycine [periplasm]. Glycine transport via diffusion (extracellular to periplasm), no gene assigned.
- Guanosine [extracellular space] <-> Guanosine [periplasm]. Guanosine transport via diffusion (extracellular to periplasm), no gene assigned.
- H2O [extracellular space] <-> H2O [periplasm]. H2O transport via diffusion (extracellular to periplasm), encoded by WP_007703336.1 or WP_034517588.1 or WP_042476911.1 (can also be spontaneous).
- H2 [extracellular space] <-> H2 [periplasm]. Hydrogen transport via diffusion (extracellular to periplasm), encoded by WP_042476911.1.
- Hg2+ [extracellular space] <-> Hg2+ [periplasm]. Mercury (Hg+2) transport via diffusion (extracellular to periplasm), no gene assigned.
- L-Histidine [extracellular space] <-> L-Histidine [periplasm]. L-histidine transport via diffusion (extracellular to periplasm), no gene assigned.
- H+ [extracellular space] <-> H+ [periplasm]. Proton transport via diffusion (extracellular to periplasm), encoded by WP_042476911.1.
- Hypoxanthine [extracellular space] <-> Hypoxanthine [periplasm]. Hypoxanthine transport via diffusion (extracellular to periplasm), encoded by WP_042476911.1.
- L-Isoleucine [extracellular space] <-> L-Isoleucine [periplasm]. L-isoleucine transport via diffusion (extracellular to periplasm), encoded by WP_042476911.1.
- Isethionic acid [extracellular space] <-> Isethionic acid [periplasm]. Isethionate transport via diffusion (extracellular to periplasm), encoded by WP_042476911.1.
- Potassium [extracellular space] <-> Potassium [periplasm]. Potassium transport via diffusion (extracellular to periplasm), encoded by WP_042476911.1.
- L-Leucine [extracellular space] <-> L-Leucine [periplasm]. L-leucine transport via diffusion (extracellular to periplasm), encoded by WP_042476911.1.
- L-Lysine [extracellular space] <-> L-Lysine [periplasm]. L-lysine transport via diffusion (extracellular to periplasm), encoded by WP_042476911.1.
- D-Malate [extracellular space] <-> D-Malate [periplasm]. D-Malate transport via diffusion (extracellular to periplasm), no gene assigned.
- Methanol [extracellular space] <-> Methanol [periplasm]. Methanol transport via diffusion (extracellular to periplasm), encoded by WP_042476911.1.
- L-Methionine [extracellular space] <-> L-Methionine [periplasm]. L-methionine transport via diffusion (extracellular to periplasm), no gene assigned.
- Magnesium [extracellular space] <-> Magnesium [periplasm]. Magnesium (Mg+2) transport via diffusion (extracellular to periplasm), encoded by WP_042476911.1.
- Mn2+ [extracellular space] <-> Mn2+ [periplasm]. Manganese (Mn+2) transport via diffusion (extracellular to periplasm), encoded by WP_042476911.1.
- Molybdate [extracellular space] <-> Molybdate [periplasm]. Molybdate transport via diffusion (extracellular to periplasm), encoded by WP_042476911.1.
- Methanesulfonate [extracellular space] <-> Methanesulfonate [periplasm]. Methanesulfonate transport via diffusion (extracellular to periplasm), encoded by WP_042476911.1.
- Sodium [extracellular space] <-> Sodium [periplasm]. Sodium transport via diffusion (extracellular to periplasm), encoded by WP_042476911.1.
- Ammonium [extracellular space] <-> Ammonium [periplasm]. Ammonia transport via diffusion (extracellular to periplasm), encoded by WP_042476911.1 (can also be spontaneous).
- Nickel [extracellular space] <-> Nickel [periplasm]. Nickel transport via diffusion (extracellular to periplasm), encoded by WP_042476911.1.
- Nitrite [extracellular space] <-> Nitrite [periplasm]. Nitrite transport via diffusion (extracellular to periplasm), encoded by WP_042476911.1.
- Nitrate [extracellular space] <-> Nitrate [periplasm]. Nitrate transport via diffusion (extracellular to periplasm), encoded by WP_042476911.1.
- Oxaloacetate [extracellular space] <-> Oxaloacetate [periplasm]. Oxaloacetate transport via diffusion extracellular to periplasm (EC 5.3.2.2), encoded by WP_034515941.1.
- Octanoate (n-C8:0) [extracellular space] <-> Octanoate (n-C8:0) [periplasm]. Octanoate transport via diffusion (extracellular to periplasm), no gene assigned.
- Ornithine [extracellular space] <-> Ornithine [periplasm]. Ornithine transport via diffusion (extracellular to periplasm), no gene assigned.
- Orotate [extracellular space] <-> Orotate [periplasm]. Orotate transport via diffusion (extracellular to periplasm), no gene assigned.
- L-Phenylalanine [extracellular space] <-> L-Phenylalanine [periplasm]. L-phenylalanine transport via diffusion (extracellular to periplasm), no gene assigned.
- Phosphate [extracellular space] <-> Phosphate [periplasm]. Phosphate transport via diffusion (extracellular to periplasm), encoded by WP_042476911.1.
- Propionate (n-C3:0) [extracellular space] <-> Propionate (n-C3:0) [periplasm]. Propionate transport via diffusion, encoded by WP_042476911.1.
- Phenylpropanoate [extracellular space] <-> Phenylpropanoate [periplasm]. 3-phenylpropionate transport via diffusion (extracellular to periplasm), no gene assigned.
- L-Prolinylglycine [extracellular space] <-> L-Prolinylglycine [periplasm]. L-Prolinylglycine transport via diffusion (extracellular to periplasm), no gene assigned.
- Psicoselysine [extracellular space] <-> Psicoselysine [periplasm]. Psicoselysine transporter via diffusion (extracellular), no gene assigned.
- Pyruvate [extracellular space] <-> Pyruvate [periplasm]. Pyruvate transport via diffusion (extracellular to periplasm), encoded by WP_042476911.1.
- D-Ribose [extracellular space] <-> D-Ribose [periplasm]. Ribose transport via diffusion (extracellular to periplasm), no gene assigned.
- Shikimate [extracellular space] <-> Shikimate [periplasm]. Shikimate transport via diffusion (extracellular to periplasm), no gene assigned.
- Sulfite [extracellular space] <-> Sulfite [periplasm]. Sulfite transport via diffusion (extracellular to periplasm), encoded by WP_042476911.1.
- Sulfate [extracellular space] <-> Sulfate [periplasm]. Sulfate transport via diffusion (extracellular to periplasm), encoded by WP_042476911.1.
- Sucrose [extracellular space] <-> Sucrose [periplasm]. Sucrose transport transport via diffusion (extracellular to periplasm), no gene assigned.
- Sulfoacetate [extracellular space] <-> Sulfoacetate [periplasm]. Sulfoaceate transport via diffusion (extracellular to periplasm), encoded by WP_042476911.1.
- D-tartrate [extracellular space] <-> D-tartrate [periplasm]. D-tartrate transport via diffusion (extracellular to periplasm), no gene assigned.
- Taurine [extracellular space] <-> Taurine [periplasm]. Taurine transport via diffusion (extracellular to periplasm), encoded by WP_042476911.1.
- Tetrathionate [extracellular space] <-> Tetrathionate [periplasm]. Tetrathionate transport via diffusion extracellular to periplasm, encoded by WP_034515941.1.
- Trehalose [extracellular space] <-> Trehalose [periplasm]. Trehalose transport via diffusion (extracellular to periplasm), no gene assigned.
- L-Tryptophan [extracellular space] <-> L-Tryptophan [periplasm]. L-tryptophan transport via diffusion (extracellular to periplasm), no gene assigned.
- Thiosulfate [extracellular space] <-> Thiosulfate [periplasm]. Thiosulfate transport via diffusion (extracellular to periplasm), encoded by WP_042476911.1.
- L-Valine [extracellular space] <-> L-Valine [periplasm]. L-valine transport via diffusion (extracellular to periplasm), encoded by WP_042476911.1.
- D-Xylose [extracellular space] <-> D-Xylose [periplasm]. D-xylose transport via diffusion (extracellular to periplasm), no gene assigned.
- Zinc [extracellular space] <-> Zinc [periplasm]. Zinc (Zn+2) transport via diffusion (extracellular to periplasm), encoded by WP_042476911.1.

Genes: WP_034515941.1, WP_034518076.1, WP_042476911.1, WP_007703336.1, WP_034517588.1

Subsystem: Transport, Outer Membrane Porin